Organism: Grallaria varia. Proteins placed by automatic annotation (unreviewed entries).

Sub-pathway: phosphatidylglycerol from CDP-diacylglycerol
Step 1 of 2: CDP-diacylglycerol--glycerol-3-phosphate 1-phosphatidyltransferase (EC 2.7.8.5). Genes: Pgs1 (GRAVAR_R11704, A0A7K8ZPU4)
  a CDP-1,2-diacyl-sn-glycerol + sn-glycerol 3-phosphate = a 1,2-diacyl-sn-glycero-3-phospho-(1'-sn-glycero-3'-phosphate) + CMP + H(+) [RHEA:12593]

Pathway: phosphatidylglycerol biosynthesis (phospholipid metabolism) in Grallaria varia.
